One subsystem of 16bestgem Ectocarpus fasciculatus MALE, a genome-scale metabolic model of Ectocarpus fasciculatus: 5 reactions and 19 genes.

reaction | equation | compartment | EC | gene rule | PMID
malate dehydrogenase (NADP+) | (S)-malate + NADP+ ⇌ H+ + NADPH + oxaloacetate | cytosol | - | E_fasciculatus_M_contig296_9740_1 | -
(S)-Malate:NADP+ oxidoreductase(oxaloacetate-decarboxylating) | (S)-malate + NADP+ → pyruvate + CO2 + NADPH | cytosol | - | (E_fasciculatus_M_contig16_4415_1) or (E_fasciculatus_M_contig139_3176_1) or (E_fasciculatus_M_contig32_10717_1) or (E_fasciculatus_M_contig139_3177_1 and E_fasciculatus_M_contig139_3176_1) or (E_fasciculatus_M_contig82_17931_1) or (E_fasciculatus_M_contig48_13753_1) or (E_fasciculatus_M_contig32_10716_1) or (E_fasciculatus_M_contig139_3177_1) or (E_fasciculatus_M_contig139_3178_1) | -
ATP:pyruvate,orthophosphate phosphotransferase | pyruvate + phosphate + ATP ⇌ H+ + phosphoenolpyruvate + AMP + diphosphate | cytosol | - | (E_fasciculatus_M_contig30_10126_1 and E_fasciculatus_M_contig271_9085_1) or (E_fasciculatus_M_contig271_9085_1) or (E_fasciculatus_M_contig30_10126_1) | -
phosphoenolpyruvate carboxylase | phosphoenolpyruvate + hydrogencarbonate → phosphate + oxaloacetate | cytosol | - | (E_fasciculatus_M_contig67_16245_1) or (E_fasciculatus_M_contig197_6187_1) | -
Carbonic acid hydro-lyase | hydrogencarbonate + H+ ⇌ CO2 + H2O | cytosol | - | (E_fasciculatus_M_contig23_7759_1) or (E_fasciculatus_M_contig14_3384_1 and E_fasciculatus_M_contig54_14591_1) or (E_fasciculatus_M_contig111_1520_1) or (E_fasciculatus_M_contig38_11753_1) or (E_fasciculatus_M_contig54_14591_1) or (E_fasciculatus_M_contig14_3384_1) or (E_fasciculatus_M_contig299_9801_1) | -

Genes: E_fasciculatus_M_contig296_9740_1, E_fasciculatus_M_contig16_4415_1, E_fasciculatus_M_contig139_3176_1, E_fasciculatus_M_contig32_10717_1, E_fasciculatus_M_contig139_3177_1, E_fasciculatus_M_contig82_17931_1, E_fasciculatus_M_contig48_13753_1, E_fasciculatus_M_contig32_10716_1, E_fasciculatus_M_contig139_3178_1, E_fasciculatus_M_contig67_16245_1, E_fasciculatus_M_contig197_6187_1, E_fasciculatus_M_contig30_10126_1, E_fasciculatus_M_contig271_9085_1, E_fasciculatus_M_contig23_7759_1, E_fasciculatus_M_contig14_3384_1, E_fasciculatus_M_contig54_14591_1, E_fasciculatus_M_contig111_1520_1, E_fasciculatus_M_contig38_11753_1, E_fasciculatus_M_contig299_9801_1

Subsystem: C4 photosynthetic carbon assimilation cycle, NADP-ME type